Organism: Glycine max
Source: MapMan bin assignment (MapMan store resource 533)

Component PIG-K (3):
- LOC100794836 (putative GPI-anchor transamidase)
- LOC100805764 (putative GPI-anchor transamidase)
- LOC100806144 (GPI-anchor transamidase)

Component PIG-S (2):
LOC100806440, LOC100818480

Component PIG-T (7):
- glyma.13g258900
- glyma.13g196100
- glyma.13g059900
- glyma.13g182400
- LOC100794356 (GPI transamidase component PIG-T)
- LOC100813959 (GPI transamidase component PIG-T)
- glyma.13g368100

Component PIG-U (2):
LOC100777192, LOC100794102

Component GAA1 (2):
- LOC100775816 (glycosylphosphatidylinositol anchor attachment 1 protein)
- LOC100791836 (glycosylphosphatidylinositol anchor attachment 1 protein)

MapMan bin: Protein modification > lipidation > glycophosphatidylinositol (GPI) anchor addition > GPI transamidase complex
Identifier: 18.3.4.2
Parent bin: Protein modification > lipidation > glycophosphatidylinositol (GPI) anchor addition
Child terms with annotated genes: Protein modification > lipidation > glycophosphatidylinositol (GPI) anchor addition > GPI transamidase complex > component PIG-K (3); Protein modification > lipidation > glycophosphatidylinositol (GPI) anchor addition > GPI transamidase complex > component PIG-S (2); Protein modification > lipidation > glycophosphatidylinositol (GPI) anchor addition > GPI transamidase complex > component PIG-T (7); Protein modification > lipidation > glycophosphatidylinositol (GPI) anchor addition > GPI transamidase complex > component PIG-U (2); Protein modification > lipidation > glycophosphatidylinositol (GPI) anchor addition > GPI transamidase complex > component GAA1 (2)
